MapMan bin: Protein homeostasis > proteolysis > metallopeptidase activities > carboxypeptidase activities > M14-class carboxypeptidase
Species: Punica granatum
Database: MapMan bin assignment (PLAZA 5.0)
Identifier: 19.4.5.7.1
Parent bin: Protein homeostasis > proteolysis > metallopeptidase activities > carboxypeptidase activities

Genes assigned to this bin (1):
- PGR083G1107
